Organism: Natronoflexus pectinivorans. Proteins placed by automatic annotation (unreviewed entries).

Sub-pathway: glycine from L-threonine
Step 1 of 2: L-threonine 3-dehydrogenase (EC 1.1.1.103). Genes: tdh (EV194_10462, A0A4R2GJ56)
  L-threonine + NAD(+) = (2S)-2-amino-3-oxobutanoate + NADH + H(+) [RHEA:13161]
Step 2 of 2: glycine C-acetyltransferase (EC 2.3.1.29). Genes: kbl (EV194_101693, A0A4R2GQP1)
  glycine + acetyl-CoA = (2S)-2-amino-3-oxobutanoate + CoA [RHEA:20736]

Pathway: L-threonine degradation via oxydo-reductase pathway (amino-acid degradation) in Natronoflexus pectinivorans.
